Pathway: Glycerolipid metabolism - Glutamicibacter mishrai
KEGG pathway gmi00561
Organism: Glutamicibacter mishrai (Prokaryotes > Bacteria > Actinomycetota > Glutamicibacter)
Projected from a reference pathway through KEGG orthologs, so not all of it need apply to this organism.
Only part of this genome's gene assignments is listed here.
Class: Metabolism > Lipid metabolism

Reactions
  1-Acyl-sn-glycerol 3-phosphate => Phosphatidate. Phosphatidate + CoA <=> 1-Acyl-sn-glycerol 3-phosphate + Acyl-CoA (R02241, EC 2.3.1.51). Catalysed by 1-acyl-sn-glycerol-3-phosphate acyltransferase: NMP99_06385, NMP99_09845.
  sn-Glycerol 3-phosphate => Glycerol. sn-Glycerol 3-phosphate + H2O <=> Glycerol + Orthophosphate (R00841, EC 3.1.3.21). Catalysed by glycerol-1-phosphatase: NMP99_06145.
  Glycerol => sn-Glycerol 3-phosphate. ATP + Glycerol <=> ADP + sn-Glycerol 3-phosphate (R00847, EC 2.7.1.30). Catalysed by glycerol kinase: glpK (NMP99_08765).
  Digalactosyl-diacylglycerol => 1,2-Diacyl-3-beta-D-galactosyl-sn-glycerol. Digalactosyl-diacylglycerol + H2O <=> 1,2-Diacyl-3-beta-D-galactosyl-sn-glycerol + D-Galactose (R04470, EC 3.2.1.22). Catalysed by alpha-galactosidase: NMP99_16985.
  D-Glyceraldehyde <=> D-Glycerate. D-Glyceraldehyde + NAD+ + H2O <=> D-Glycerate + NADH + H+ (R01752, EC 1.2.1.3). Catalysed by aldehyde dehydrogenase (NAD+): NMP99_00365.
  D-Glycerate => 2-Phospho-D-glycerate. D-Glycerate + ATP <=> 2-Phospho-D-glycerate + ADP (R08572, EC 2.7.1.165). Catalysed by glycerate 2-kinase: NMP99_16465.
  Glycerol <=> D-Glyceraldehyde. Glycerol + NADP+ <=> D-Glyceraldehyde + NADPH + H+ (R01041, EC 1.1.1.2). Catalysed by alcohol dehydrogenase (NADP+): NMP99_05730.
